BnaC03g48630D targets
Brassica napus, PlantRegMap

Method: promoter motif matches that lie in conserved elements or pass the FunTFBS conservation filter

Targets with a functional binding site (FunTFBS) (15):
BnaA02g23890D, BnaA07g34790D, BnaA08g05090D, BNAA09G11860D, BnaA09g19420D, BnaA09g23280D, BnaA09g23470D, BnaAnng10850D, BnaC03g44730D, BnaC04g47320D, BnaC06g07880D, BnaC06g34030D, BnaC06g39690D, BnaC07g04750D, BnaC08g08510D
